1071947.4 (emmamglass/ProbioticsAndWomensHealth): Biotin metabolism
Organism: Pasteurella oralis
7 reactions and 10 genes.
The model file names no subsystems; reactions are grouped by the subsystem or pathway that their identifiers have in BiGG, VMH, KEGG or MetaCyc, so a group may be only a fragment of its pathway.
Gene identifiers with a prefix, such as pmu:PM1901, appear to be sequence matches in KEGG and can belong to other species.

1. 6-Carboxyhexanoyl-Coa:L-Alanine C-Carboxyhexanoyltransferase (Decarboxylating), EC 2.3.1.47
   Pimeloyl-CoA + L-Alanine + H+ <-> 8-Amino-7-oxononanoate + CoA + CO2  (cytosol)
   Genes: pmu:PM1901

2. 7,8-diaminonanoate transaminase, EC 2.6.1.62
   S-Adenosyl-L-methionine + 8-Amino-7-oxononanoate <-> 7-8-Diaminononanoate + S-Adenosyl-4-methylthio-2-oxobutanoate  (cytosol)
   Genes: pmv:PMCN06_1471

3. 7,8-Diaminononanoate:carbon-dioxide cyclo-ligase, EC 6.3.3.3
   ATP + CO2 + 7-8-Diaminononanoate -> Dethiobiotin + ADP + Phosphate + 3 H+  (cytosol)
   Genes: sgl:SG1466 or pmu:PM1904 or pmv:PMCN06_0671

4. S-Adenosyl-L-Methionine:Malonyl-Coa O-Methyltransferase, EC 2.1.1.197
   S-Adenosyl-L-methionine + Malonyl-CoA <-> Malonyl-CoA methyl ester + S-Adenosyl-homocysteine  (cytosol)
   Genes: cbn:CbC4_0593 or pmu:PM1903 or xom:XOO2838

5. Pimelyl-[Acyl-Carrier Protein] Methyl Ester Hydrolase, EC 3.1.1.85
   O-[S-(6-methoxycarbonylhexanoyl)pantetheine-4'-phosphoryl]-L-serine(1-) residue + H2O <-> 7-Hydroxy-7-oxoheptanoyl-[acyl-carrier protein] + Methanol  (cytosol)
   Genes: pdag:4362423_00060

6. Biotin:CoA ligase (AMP-forming), EC 6.2.1.11, 6.3.4.10, 6.3.4.11
   BIOT + ATP -> Biotinyl-5-AMP + PPi  (cytosol)
   Genes: pdag:4362423_00277

7. Biotinyl-5'-AMP:apo-[carboxylase] ligase (AMP-forming), EC 6.3.4.10, 6.3.4.11, 6.3.4.15
   Apo-[carboxylase] + Biotinyl-5-AMP <-> Holo-[carboxylase] + AMP + 2 H+  (cytosol)
   Genes: pdag:4362423_00277

Genes: pmu:PM1901, pmv:PMCN06_1471, cbn:CbC4_0593, pmu:PM1903, xom:XOO2838, pdag:4362423_00060, pdag:4362423_00277, sgl:SG1466, pmu:PM1904, pmv:PMCN06_0671